A KEGG organism pathway
Organism: Pseudanabaena sp. ABRG5-3 (Prokaryotes > Bacteria > Cyanobacteriota > Pseudanabaena)
Genes are placed on KEGG's reference pathway by orthology. The organism may not use every step.

## Reaction sequence 1
1. D-Glucose 1-phosphate => dTDP-glucose. dTTP + D-Glucose 1-phosphate <=> Diphosphate + dTDP-glucose (R02328, EC 2.7.7.24). Catalysed by glucose-1-phosphate thymidylyltransferase: ABRG53_2063.
2. dTDP-glucose => dTDP-4-oxo-6-deoxy-D-glucose. dTDP-glucose <=> dTDP-4-oxo-6-deoxy-D-glucose + H2O (R06513, EC 4.2.1.46). Catalysed by dTDP-glucose 4,6-dehydratase: ABRG53_2061.
3. dTDP-4-oxo-6-deoxy-D-glucose <=> dTDP-4-dehydro-beta-L-rhamnose (R06514, EC 5.1.3.13). Catalysed by dTDP-4-dehydrorhamnose 3,5-epimerase: ABRG53_2027, ABRG53_2060.
4. dTDP-4-dehydro-beta-L-rhamnose => dTDP-L-rhamnose. dTDP-L-rhamnose + NADP+ <=> dTDP-4-dehydro-beta-L-rhamnose + NADPH + H+ (R02777, EC 1.1.1.133). Catalysed by dTDP-4-dehydrorhamnose reductase: ABRG53_2062.

## Reaction sequence 2
1. GDP-mannose => GDP-4-dehydro-6-deoxy-D-mannose. GDP-mannose <=> GDP-4-dehydro-6-deoxy-D-mannose + H2O (R00888, EC 4.2.1.47). Catalysed by GDPmannose 4,6-dehydratase: ABRG53_0549, ABRG53_0555, ABRG53_0810.
2. GDP-4-dehydro-6-deoxy-D-mannose => GDP-L-fucose. GDP-L-fucose + NADP+ <=> GDP-4-dehydro-6-deoxy-D-mannose + NADPH + H+ (R05692, EC 1.1.1.271). Catalysed by GDP-L-fucose synthase: ABRG53_0809.

## Reaction sequence 3 (genes listed for only part of it)
1. D-Glucose 1-phosphate <=> CDP-glucose. CTP + D-Glucose 1-phosphate <=> Diphosphate + CDP-glucose (R00956, EC 2.7.7.33). Catalysed by glucose-1-phosphate cytidylyltransferase: rfbF (ABRG53_2029).
2. CDP-glucose => CDP-4-dehydro-6-deoxy-D-glucose. CDP-glucose <=> CDP-4-dehydro-6-deoxy-D-glucose + H2O (R02426, EC 4.2.1.45). Catalysed by CDP-glucose 4,6-dehydratase: ABRG53_2025.
3. CDP-4-dehydro-6-deoxy-D-glucose => CDP-4-dehydro-3,6-dideoxy-D-glucose. Reaction R03391 or R03392. No gene is listed for this step.
4. CDP-4-dehydro-3,6-dideoxy-D-glucose => CDP-abequose. Reaction R08711. No gene is listed for this step.

## Further reactions
UDP-glucose => UDP-glucuronate. UDP-glucose + H2O + 2 NAD+ <=> UDP-glucuronate + 2 NADH + 2 H+ (R00286, EC 1.1.1.22). Catalysed by UDPglucose 6-dehydrogenase: ABRG53_3979.
UDP-N-acetyl-alpha-D-glucosamine => UDP-N-acetyl-2-amino-2-deoxy-D-glucuronate. UDP-N-acetyl-alpha-D-glucosamine + 2 NAD+ + H2O <=> UDP-N-acetyl-2-amino-2-deoxy-D-glucuronate + 2 NADH + 2 H+ (R00421, EC 1.1.1.136). Catalysed by UDP-N-acetyl-D-glucosamine dehydrogenase: ABRG53_0487.
UDP-2-acetamido-3-amino-2,3-dideoxy-alpha-D-glucuronate => UDP-2,3-diacetamido-2,3-dideoxy-alpha-D-glucuronate. Acetyl-CoA + UDP-2-acetamido-3-amino-2,3-dideoxy-alpha-D-glucuronate <=> CoA + UDP-2,3-diacetamido-2,3-dideoxy-alpha-D-glucuronate (R10100, EC 2.3.1.201). Catalysed by UDP-2-acetamido-3-amino-2,3-dideoxy-glucuronate N-acetyltransferase: ABRG53_0485.
UDP-N-acetyl-alpha-D-glucosamine <=> UDP-N-acetyl-D-mannosamine (R00420, EC 5.1.3.14). Catalysed by UDP-N-acetylglucosamine 2-epimerase (non-hydrolysing): ABRG53_0080.
D-Mannose 1-phosphate <=> GDP-mannose. GTP + D-Mannose 1-phosphate <=> Diphosphate + GDP-mannose (R00885, EC 2.7.7.13). Catalysed by mannose-1-phosphate guanylyltransferase: ABRG53_0891; mannose-1-phosphate guanylyltransferase / phosphomannomutase: ABRG53_2361.
D-Glucose 1-phosphate <=> UDP-glucose. UTP + D-Glucose 1-phosphate <=> Diphosphate + UDP-glucose (R00289, EC 2.7.7.9). Catalysed by UTP---glucose-1-phosphate uridylyltransferase: ABRG53_0754.
N-Acetyl-alpha-D-glucosamine 1-phosphate => UDP-N-acetyl-alpha-D-glucosamine. UTP + N-Acetyl-alpha-D-glucosamine 1-phosphate <=> Diphosphate + UDP-N-acetyl-alpha-D-glucosamine (R00416, EC 2.7.7.23). Catalysed by bifunctional UDP-N-acetylglucosamine pyrophosphorylase / glucosamine-1-phosphate N-acetyltransferase: glmU (ABRG53_0215).

This pathway is O-Antigen nucleotide sugar biosynthesis - Pseudanabaena sp. ABRG5-3.
KEGG pathway pser00541
Class: Metabolism > Glycan biosynthesis and metabolism

## Modules complete in this genome
dTDP-L-Rha biosynthesis, Glc-1P => dTDP-L-Rha (M00793)
GDP-L-Fuc biosynthesis, GDP-Man => GDP-L-Fuc (M01016)
